A KEGG organism pathway
Organism: Lawsonia intracellularis N343 (Prokaryotes > Bacteria > Thermodesulfobacteriota > Lawsonia)
Projected from a reference pathway through KEGG orthologs, so not all of it need apply to this organism.

Reaction sequence 1 (genes listed for only part of it):
1. Sulfur-carrier protein => Adenylyl-[sulfur-carrier protein]. Sulfur-carrier protein + ATP <=> Adenylyl-[sulfur-carrier protein] + Diphosphate (R07459, EC 2.7.7.73). Catalysed by sulfur carrier protein ThiS adenylyltransferase: thiF (LAW_00521).
2. Adenylyl-[sulfur-carrier protein] => Thiocarboxy-[sulfur-carrier protein]. Reaction R07461. No gene is listed for this step.
3. New starting compound: L-Tyrosine => Iminoglycine. L-Tyrosine + S-Adenosyl-L-methionine + Reduced acceptor <=> Iminoglycine + 4-Cresol + 5'-Deoxyadenosine + L-Methionine + Acceptor (R10246, EC 4.1.99.19). Catalysed by 2-iminoacetate synthase: thiH (LAW_00520).
4. 1-Deoxy-D-xylulose 5-phosphate + Iminoglycine + Thiocarboxy-[sulfur-carrier protein] => 2-[(2R,5Z)-2-Carboxy-4-methylthiazol-5(2H)-ylidene]ethyl phosphate. 1-Deoxy-D-xylulose 5-phosphate + Iminoglycine + Thiocarboxy-[sulfur-carrier protein] <=> 2-[(2R,5Z)-2-Carboxy-4-methylthiazol-5(2H)-ylidene]ethyl phosphate + Sulfur-carrier protein + 2 H2O (R10247, EC 2.8.1.10). Catalysed by thiazole synthase: thiG (LAW_00519).
5. 2-[(2R,5Z)-2-Carboxy-4-methylthiazol-5(2H)-ylidene]ethyl phosphate => 2-(2-Carboxy-4-methylthiazol-5-yl)ethyl phosphate. Reaction R09977. No gene is listed for this step.
6. New starting compound: Aminoimidazole ribotide => 4-Amino-2-methyl-5-(phosphooxymethyl)pyrimidine. Aminoimidazole ribotide + S-Adenosyl-L-methionine <=> 4-Amino-2-methyl-5-(phosphooxymethyl)pyrimidine + 5'-Deoxyadenosine + L-Methionine + Formate + CO (R03472, EC 4.1.99.17). Catalysed by phosphomethylpyrimidine synthase: thiC (LAW_00969).
7. 4-Amino-2-methyl-5-(phosphooxymethyl)pyrimidine => 4-Amino-5-hydroxymethyl-2-methylpyrimidine diphosphate. ATP + 4-Amino-2-methyl-5-(phosphooxymethyl)pyrimidine <=> ADP + 4-Amino-5-hydroxymethyl-2-methylpyrimidine diphosphate (R04509, EC 2.7.4.7). Catalysed by hydroxymethylpyrimidine/phosphomethylpyrimidine kinase: thiD (LAW_00808).
8. 4-Amino-5-hydroxymethyl-2-methylpyrimidine diphosphate + 2-(2-Carboxy-4-methylthiazol-5-yl)ethyl phosphate => Thiamin monophosphate. 4-Amino-5-hydroxymethyl-2-methylpyrimidine diphosphate + 2-(2-Carboxy-4-methylthiazol-5-yl)ethyl phosphate <=> Thiamin monophosphate + Diphosphate + CO2 (R10712, EC 2.5.1.3). Catalysed by thiamine-phosphate pyrophosphorylase: thiE (LAW_00335).
9. Thiamin monophosphate => Thiamin diphosphate. ATP + Thiamin monophosphate <=> ADP + Thiamin diphosphate (R00617, EC 2.7.4.16). Catalysed by thiamine-monophosphate kinase: thiL (LAW_00697).

Reaction sequence 2 (genes listed for only part of it):
1. 5-(2-Hydroxyethyl)-4-methylthiazole => 4-Methyl-5-(2-phosphooxyethyl)thiazole. Reaction R04448. No gene is listed for this step.
2. New starting compound: 4-Amino-5-hydroxymethyl-2-methylpyrimidine => 4-Amino-2-methyl-5-(phosphooxymethyl)pyrimidine. ATP + 4-Amino-5-hydroxymethyl-2-methylpyrimidine <=> ADP + 4-Amino-2-methyl-5-(phosphooxymethyl)pyrimidine (R03471, EC 2.7.1.49). Catalysed by hydroxymethylpyrimidine/phosphomethylpyrimidine kinase: thiD.
3. 4-Amino-2-methyl-5-(phosphooxymethyl)pyrimidine => 4-Amino-5-hydroxymethyl-2-methylpyrimidine diphosphate. Reaction R04509 (thiD), as in step 7 of reaction sequence 1.
4. 4-Amino-5-hydroxymethyl-2-methylpyrimidine diphosphate + 4-Methyl-5-(2-phosphooxyethyl)thiazole => Thiamin monophosphate. 4-Amino-5-hydroxymethyl-2-methylpyrimidine diphosphate + 4-Methyl-5-(2-phosphooxyethyl)thiazole <=> Diphosphate + Thiamin monophosphate (R03223, EC 2.5.1.3). Catalysed by thiamine-phosphate pyrophosphorylase: thiE.

Further reactions:
* Thiamin diphosphate => Thiamin triphosphate. Thiamin diphosphate + ADP <=> Thiamin triphosphate + AMP (R11319, EC 2.7.4.3). Catalysed by adenylate kinase: LAW_00328.
* D-Glyceraldehyde 3-phosphate + Pyruvate => 1-Deoxy-D-xylulose 5-phosphate. Pyruvate + D-Glyceraldehyde 3-phosphate <=> 1-Deoxy-D-xylulose 5-phosphate + CO2 (R05636, EC 2.2.1.7). Catalysed by 1-deoxy-D-xylulose-5-phosphate synthase: dsx (LAW_00424).
* [Enzyme]-cysteine + L-Cysteine => [Enzyme]-S-sulfanylcysteine. [Enzyme]-cysteine + L-Cysteine <=> [Enzyme]-S-sulfanylcysteine + L-Alanine (R07460, EC 2.8.1.7). Catalysed by cysteine desulfurase: LAW_00273.

Name of this pathway: Thiamine metabolism - Lawsonia intracellularis N343
KEGG pathway lir00730
Class: Metabolism > Metabolism of cofactors and vitamins
